MapMan bin: Solute transport > carrier-mediated transport > MFS superfamily > anion transporter (NRT1/PTR)
Species: Chara braunii
Database: MapMan bin assignment (PLAZA 5.0)
Identifier: 24.2.2.9
Parent bin: Solute transport > carrier-mediated transport > MFS superfamily

Genes assigned to this bin (1):
- CBR_g4888
